Reactions with no subsystem in Roseivivax halodurans JCM 10272
Subsystem of EMBL GEMs Roseivivax halodurans JCM 10272, a genome-scale metabolic model of Roseivivax halodurans JCM 10272. It holds 18 reactions and 14 genes.

reaction | equation | compartment | EC | gene rule | PMID
ASR2: Arsenate reductase (thioredoxin) | Arsenate + Reduced thioredoxin → Arsenite + H2O + Oxidized thioredoxin | cytosol | 1.20.4.4 | WP_037266404.1 | -
ECOAH5_2: 3 hydroxyacyl CoA dehydratase  3 hydroxydodecanoyl CoA | (S)-3-Hydroxydodecanoyl-CoA ⇌ H2O + Trans Dodec 2 enoyl CoA | cytosol | - | WP_084782124.1 or WP_084782570.1 | -
FLDR: Flavodoxin reductase (NADPH) | H+ + NADPH + Flavodoxin (oxidized) - obsolete → NADP+ + Flavodoxin (reduced) - obsolete | cytosol | 1.19.1.1, 1.19.1. | WP_037260700.1 and WP_037263645.1 | -
GRXR: Glutaredoxin reductase | Glutaredoxin (oxidized) + 2 Reduced glutathione → Glutaredoxin (reduced) + Oxidized glutathione | cytosol | 1.8.4.2 | WP_037261280.1 | -
SCYSSL_1: SCYSSL | 2 Reduced glutathione + S-Sulfo-L-cysteine ⇌ L-Cysteine + Oxidized glutathione + H+ + Sulfite | cytosol | - | - | -
CYSLY3: Cysteine lyase (nadph) | L-Cysteine + H+ + NADPH → L-Alanine + Hydrogen sulfide + NADP+ | cytosol | - | WP_037266977.1 | -
Growth: Biomass reaction | 0.000215957 10-Formyltetrahydrofolate + 0.497466 L-Alanine + 0.000215957 S-Adenosyl-L-methionine + 0.286451 L-Arginine + 0.233442 L-Asparagine + 0.233442 L-Aspartate + 52.4155 ATP + 0.00504062 Calcium + 0.00504062 Chloride + 0.000557809 CoA + 9.68419e-05 Co2+ + 0.129292 CTP + 0.000686609 Cu2+ + 0.0886878 L-Cysteine + 0.0253397 DATP + 0.0261638 DCTP + 0.0261638 DGTP + 0.0253397 DTTP + 0.000215957 FAD + 0.00650293 Fe2+ + 0.00756142 Fe3+ + 0.254849 L-Glutamine + 0.254849 L-Glutamate + 0.59329 Glycine + 0.208303 GTP + 47.0666 H2O + 0.0917461 L-Histidine + 0.281354 L-Isoleucine + 0.189029 Potassium + 0.436303 L-Leucine + 0.332324 L-Lysine + 0.148832 L-Methionine + 0.00840103 Magnesium + 0.000215957 5,10-Methylenetetrahydrofolate + 0.000669178 Mn2+ + 9.68419e-05 Menaquinol 8 + 0.00177318 NAD+ + 0.000432883 NADP+ + 0.179414 L-Phenylalanine + 0.214074 L-Proline + 0.000215957 Pyridoxal 5'-phosphate + 0.000215957 Riboflavin + 0.208977 L-Serine + 0.004201 Sulfate + 0.000215957 5,6,7,8-Tetrahydrofolate + 0.000215957 Thiamine diphosphate + 0.245675 L-Threonine + 0.0550478 L-Tryptophan + 0.133541 L-Tyrosine + 0.0968419 Undecaprenyl-diphospho-N-acetylmuramoyl-(N-acetylglucosamine)-L-ala-D-glu-meso-2,6-diaminopimeloyl-D-ala-D-ala + 0.139553 UTP + 0.409798 L-Valine + 0.000330231 Zinc → 52.2462 ADP + 52.2462 H+ + 52.242 Phosphate + 0.749462 Diphosphate | cytosol | - | - | -
HACD1_2: 3 hydroxyacyl CoA dehydrogenase  acetoacetyl CoA | Acetoacetyl-CoA + H+ + NADH ⇌ NAD+ + S 3 Hydroxybutyryl CoA | cytosol | - | WP_037263745.1 | -
ECOAH1_2: 3 hydroxyacyl CoA dehydratase  3 hydroxybutanoyl CoA | S 3 Hydroxybutyryl CoA ⇌ Crotonoyl-CoA + H2O | cytosol | - | WP_084782124.1 or WP_084782570.1 | -
ICH: IMP cyclohydrolase | 5-Formamido-1-(5-phospho-D-ribosyl)imidazole-4-carboxamide → H2O + IMP | cytosol | 3.5.4.10 | WP_037264193.1 | -
KAT2: 3-ketoacyl-CoA thiolase | 3-Oxohexanoyl-CoA + CoA → Acetyl-CoA + Butanoyl-CoA | cytosol | 2.3.1.9 | WP_037260568.1 | -
HMGCOASi: Hydroxymethylglutaryl CoA synthase (ir) | Acetoacetyl-CoA + Acetyl-CoA + H2O → CoA + H+ + Hydroxymethylglutaryl CoA | cytosol | 2.3.3.10 | - | -
PGK_1: Phosphoglycerate kinase | 3-Phospho-D-glyceroyl phosphate + ADP ⇌ 3-Phospho-D-glycerate + ATP | cytosol | - | WP_037262438.1 | -
SDPTAi: Succinyldiaminopimelate transaminase | L-Glutamate + N-Succinyl-2-L-amino-6-oxoheptanedioate → 2-Oxoglutarate + N-Succinyl-LL-2,6-diaminoheptanedioate | cytosol | 2.6.1.17 | WP_037263589.1 | -
XYLI2i: Xylose isomerase | D-Fructose → D-Glucose | cytosol | 5.3.1.5 | WP_037263088.1 | -
CYSTGL_1: Cystathionine g lyase | H2O + L Cystathionine → 2-Oxobutanoate + L-Cysteine + Ammonium | cytosol | - | WP_037262947.1 | -
CYSTL_1: Cystathionine b lyase | H2O + L Cystathionine → L-Homocysteine + Ammonium + Pyruvate | cytosol | - | WP_037262947.1 | -
CYSTS_2: Cystathionine b synthase | L-Homocysteine + L-Serine → H2O + L Cystathionine | cytosol | - | - | -

Genes: WP_037266404.1, WP_037266977.1, WP_037262947.1, WP_084782124.1, WP_084782570.1, WP_037260700.1, WP_037263645.1, WP_037261280.1, WP_037263745.1, WP_037264193.1, WP_037260568.1, WP_037262438.1, WP_037263589.1, WP_037263088.1